A KEGG organism pathway
Organism: Candidatus Uabimicrobium helgolandensis (Prokaryotes > Bacteria > Planctomycetota > Uabimicrobium)
Projected from a reference pathway through KEGG orthologs, so not all of it need apply to this organism.

Genes:
  UABHE_003159: Rne/Rng family ribonuclease [K08300; EC 3.1.26.12]
  eno (UABHE_001859): (GenBank) phosphopyruvate hydratase [K01689; EC 4.2.1.11]
  pnp (UABHE_005723): (GenBank) polyribonucleotide nucleotidyltransferase [K00962; EC 2.7.7.8]
  pnp (UABHE_006131): (GenBank) polyribonucleotide nucleotidyltransferase [K00962; EC 2.7.7.8]
  UABHE_000952: DEAD/DEAH box helicase [K05592; EC 5.6.2.7]
  UABHE_001960: DEAD/DEAH box helicase [K05592; EC 5.6.2.7]
  UABHE_003103: ATP-dependent DNA helicase RecQ [K03654; EC 5.6.2.4]
  rho (UABHE_000690): (GenBank) transcription termination factor Rho [K03628]
  rho (UABHE_002022): (GenBank) transcription termination factor Rho [K03628]
  UABHE_002471: HD domain-containing protein [K18682; EC 3.1.-.-]
  rny (UABHE_002813): (GenBank) ribonuclease Y [K18682; EC 3.1.-.-]
  dnaK (UABHE_005768): (GenBank) molecular chaperone DnaK [K04043]
  UABHE_006325: Hsp70 family protein [K04043]
  groL (UABHE_000140): (GenBank) chaperonin GroEL [K04077; EC 5.6.1.7]
  groL (UABHE_000142): (GenBank) chaperonin GroEL [K04077; EC 5.6.1.7]
  groL (UABHE_000251): (GenBank) chaperonin GroEL [K04077; EC 5.6.1.7]
  pcnB (UABHE_001450): (GenBank) polynucleotide adenylyltransferase PcnB [K00970; EC 2.7.7.19]
  UABHE_002244: CCA tRNA nucleotidyltransferase [K00974; EC 2.7.7.72, 3.1.3.-, 3.1.4.-]

Name of this pathway: RNA degradation - Candidatus Uabimicrobium helgolandensis
KEGG pathway uhl03018
Class: Genetic Information Processing > Folding, sorting and degradation
